Regulon: Thhalv10006146m.g targets
Species: Eutrema salsugineum
Database: PlantRegMap
Method: promoter scan with the factor's binding motif, no further support

Genes with the motif in their promoter (311):
Thhalv10000066m.g, Thhalv10000091m.g, Thhalv10000096m.g, Thhalv10000156m.g, Thhalv10000411m.g, Thhalv10000481m.g, Thhalv10000508m.g, Thhalv10000544m.g, Thhalv10000601m.g, Thhalv10000716m.g, Thhalv10000769m.g, Thhalv10000773m.g, Thhalv10000840m.g, Thhalv10000868m.g, Thhalv10001137m.g, Thhalv10001163m.g, Thhalv10001218m.g, Thhalv10001242m.g, Thhalv10001259m.g, Thhalv10001320m.g, Thhalv10001442m.g, Thhalv10001486m.g, Thhalv10001649m.g, Thhalv10001659m.g, Thhalv10001762m.g,
Thhalv10002160m.g, Thhalv10002195m.g, Thhalv10002309m.g, Thhalv10002363m.g, Thhalv10002422m.g, Thhalv10002423m.g, Thhalv10002494m.g, Thhalv10002555m.g, Thhalv10002613m.g, Thhalv10002782m.g, Thhalv10002841m.g, Thhalv10002868m.g, Thhalv10002904m.g, Thhalv10002906m.g, Thhalv10003061m.g, Thhalv10003064m.g, Thhalv10003081m.g, Thhalv10003194m.g, Thhalv10003401m.g, Thhalv10003430m.g, Thhalv10003474m.g, Thhalv10003642m.g, Thhalv10003835m.g, Thhalv10003960m.g, Thhalv10003964m.g,
Thhalv10004012m.g, Thhalv10004371m.g, Thhalv10004692m.g, Thhalv10004836m.g, Thhalv10004855m.g, Thhalv10004893m.g, Thhalv10005443m.g, Thhalv10005455m.g, Thhalv10005500m.g, Thhalv10005584m.g, Thhalv10005803m.g, Thhalv10005834m.g, Thhalv10006001m.g, Thhalv10006026m.g, Thhalv10006082m.g, Thhalv10006084m.g, Thhalv10006104m.g, Thhalv10006182m.g, Thhalv10006348m.g, Thhalv10006391m.g, Thhalv10006425m.g, Thhalv10006437m.g, Thhalv10006481m.g, Thhalv10006503m.g, Thhalv10006558m.g,
Thhalv10006602m.g, Thhalv10006863m.g, Thhalv10006958m.g, Thhalv10007033m.g, Thhalv10007041m.g, Thhalv10007162m.g, Thhalv10007384m.g, Thhalv10007532m.g, Thhalv10007658m.g, Thhalv10007825m.g, Thhalv10007931m.g, Thhalv10008133m.g, Thhalv10008244m.g, Thhalv10008268m.g, Thhalv10008335m.g, Thhalv10008409m.g, Thhalv10008486m.g, Thhalv10008530m.g, Thhalv10008736m.g, Thhalv10008750m.g, Thhalv10008884m.g, Thhalv10009231m.g, Thhalv10009310m.g, Thhalv10009323m.g, Thhalv10009416m.g,
Thhalv10009445m.g, Thhalv10009673m.g, Thhalv10009770m.g, Thhalv10009788m.g, Thhalv10009792m.g, Thhalv10009805m.g, Thhalv10009982m.g, Thhalv10010008m.g, Thhalv10010131m.g, Thhalv10010148m.g, Thhalv10010190m.g, Thhalv10010225m.g, Thhalv10010237m.g, Thhalv10010270m.g, Thhalv10010271m.g, Thhalv10010318m.g, Thhalv10010541m.g, Thhalv10010645m.g, Thhalv10010964m.g, Thhalv10011065m.g, Thhalv10011230m.g, Thhalv10011262m.g, Thhalv10011432m.g, Thhalv10011867m.g, Thhalv10012109m.g,
Thhalv10012301m.g, Thhalv10012338m.g, Thhalv10012477m.g, Thhalv10012490m.g, Thhalv10012580m.g, Thhalv10012638m.g, Thhalv10012805m.g, Thhalv10012903m.g, Thhalv10012947m.g, Thhalv10012975m.g, Thhalv10013084m.g, Thhalv10013134m.g, Thhalv10013359m.g, Thhalv10013410m.g, Thhalv10013809m.g, Thhalv10013842m.g, Thhalv10014021m.g, Thhalv10014065m.g, Thhalv10014089m.g, Thhalv10014148m.g, Thhalv10014220m.g, Thhalv10014274m.g, Thhalv10014413m.g, Thhalv10014786m.g, Thhalv10015053m.g,
Thhalv10015096m.g, Thhalv10015162m.g, Thhalv10015163m.g, Thhalv10015164m.g, Thhalv10015258m.g, Thhalv10015347m.g, Thhalv10015399m.g, Thhalv10015432m.g, Thhalv10015495m.g, Thhalv10015601m.g, Thhalv10015671m.g, Thhalv10015725m.g, Thhalv10015813m.g, Thhalv10015898m.g, Thhalv10016227m.g, Thhalv10016228m.g, Thhalv10016252m.g, Thhalv10016305m.g, Thhalv10016330m.g, Thhalv10016377m.g, Thhalv10016513m.g, Thhalv10016606m.g, Thhalv10016655m.g, Thhalv10016914m.g, Thhalv10016944m.g,
Thhalv10017132m.g, Thhalv10017320m.g, Thhalv10017618m.g, Thhalv10017629m.g, Thhalv10017722m.g, Thhalv10017809m.g, Thhalv10017849m.g, Thhalv10018100m.g, Thhalv10018105m.g, Thhalv10018190m.g, Thhalv10018258m.g, Thhalv10018318m.g, Thhalv10018332m.g, Thhalv10018417m.g, Thhalv10018422m.g, Thhalv10018467m.g, Thhalv10018501m.g, Thhalv10018583m.g, Thhalv10018778m.g, Thhalv10018780m.g, Thhalv10018799m.g, Thhalv10019106m.g, Thhalv10019178m.g, Thhalv10019237m.g, Thhalv10019365m.g,
Thhalv10019385m.g, Thhalv10019504m.g, Thhalv10019582m.g, Thhalv10020099m.g, Thhalv10020706m.g, Thhalv10020750m.g, Thhalv10020751m.g, Thhalv10020844m.g, Thhalv10020996m.g, Thhalv10021046m.g, Thhalv10021071m.g, Thhalv10021081m.g, Thhalv10021227m.g, Thhalv10021426m.g, Thhalv10021448m.g, Thhalv10021508m.g, Thhalv10021588m.g, Thhalv10021611m.g, Thhalv10021647m.g, Thhalv10021988m.g, Thhalv10021996m.g, Thhalv10022008m.g, Thhalv10022140m.g, Thhalv10022151m.g, Thhalv10022327m.g,
Thhalv10022333m.g, Thhalv10022539m.g, Thhalv10022543m.g, Thhalv10022548m.g, Thhalv10022711m.g, Thhalv10022795m.g, Thhalv10022909m.g, Thhalv10023015m.g, Thhalv10023077m.g, Thhalv10023230m.g, Thhalv10023246m.g, Thhalv10023293m.g, Thhalv10023360m.g, Thhalv10023540m.g, Thhalv10023814m.g, Thhalv10023934m.g, Thhalv10023945m.g, Thhalv10023973m.g, Thhalv10024032m.g, Thhalv10024080m.g, Thhalv10024211m.g, Thhalv10024294m.g, Thhalv10024302m.g, Thhalv10024309m.g, Thhalv10024315m.g,
Thhalv10024362m.g, Thhalv10024631m.g, Thhalv10024752m.g, Thhalv10024837m.g, Thhalv10024894m.g, Thhalv10024932m.g, Thhalv10024974m.g, Thhalv10025163m.g, Thhalv10025235m.g, Thhalv10025283m.g, Thhalv10025302m.g, Thhalv10025755m.g, Thhalv10026021m.g, Thhalv10026148m.g, Thhalv10026290m.g, Thhalv10026412m.g, Thhalv10026465m.g, Thhalv10026635m.g, Thhalv10026718m.g, Thhalv10026755m.g, Thhalv10026849m.g, Thhalv10026917m.g, Thhalv10027077m.g, Thhalv10027081m.g, Thhalv10027095m.g,
Thhalv10027224m.g, Thhalv10027471m.g, Thhalv10027523m.g, Thhalv10027773m.g, Thhalv10027838m.g, Thhalv10027847m.g, Thhalv10027870m.g, Thhalv10027882m.g, Thhalv10027905m.g, Thhalv10027952m.g, Thhalv10027984m.g, Thhalv10028032m.g, Thhalv10028092m.g, Thhalv10028121m.g, Thhalv10028145m.g, Thhalv10028199m.g, Thhalv10028397m.g, Thhalv10028419m.g, Thhalv10028438m.g, Thhalv10028461m.g, Thhalv10028485m.g, Thhalv10028491m.g, Thhalv10028507m.g, Thhalv10028559m.g, Thhalv10028732m.g,
Thhalv10028848m.g, Thhalv10028871m.g, Thhalv10028960m.g, Thhalv10029000m.g, Thhalv10029106m.g, Thhalv10029240m.g, Thhalv10029249m.g, Thhalv10029306m.g, Thhalv10029389m.g, Thhalv10029454m.g, Thhalv10029467m.g
